Pathway: Glyoxylate and dicarboxylate metabolism - Ferriphaselus amnicola
KEGG pathway fam00630
Organism: Ferriphaselus amnicola (Prokaryotes > Bacteria > Betaproteobacteria > Ferriphaselus)
Derived from the reference map by orthology, which does not show that the pathway is active here.
Only part of this genome's gene assignments is listed here.
Class: Metabolism > Carbohydrate metabolism

Glyoxylate cycle (module M00012, partly present)
1) Acetyl-CoA + Oxaloacetate <=> Citrate. Citrate + CoA <=> Acetyl-CoA + H2O + Oxaloacetate (R00351, EC 2.3.3.1). Catalysed by citrate synthase: OYT1_ch0712.
2) Citrate <=> cis-Aconitate. Citrate <=> cis-Aconitate + H2O (R01325, EC 4.2.1.3). Catalysed by aconitate hydratase A / 2-methylisocitrate dehydratase: OYT1_ch1413.
3) cis-Aconitate <=> Isocitrate. Isocitrate <=> cis-Aconitate + H2O (R01900, EC 4.2.1.3). Catalysed by aconitate hydratase A / 2-methylisocitrate dehydratase: OYT1_ch1413.
4) Isocitrate => Glyoxylate. Reaction R00479.
5) Acetyl-CoA + Glyoxylate => (S)-Malate. Reaction R00472 or R00473 then R10612.
6) (S)-Malate <=> Oxaloacetate. (S)-Malate + NAD+ <=> Oxaloacetate + NADH + H+ (R00342, EC 1.1.1.37). Catalysed by malate dehydrogenase: OYT1_ch1035.

Further reactions
- D-Ribulose 1,5-bisphosphate => 2-Phosphoglycolate + 3-Phospho-D-glycerate. D-Ribulose 1,5-bisphosphate + Oxygen <=> 3-Phospho-D-glycerate + 2-Phosphoglycolate (R03140, EC 4.1.1.39). Catalysed by ribulose-bisphosphate carboxylase large chain: OYT1_ch0142.
- Glycine => L-Serine. 5,10-Methylenetetrahydrofolate + Glycine + H2O <=> Tetrahydrofolate + L-Serine (R00945, EC 2.1.2.1). Catalysed by glycine hydroxymethyltransferase: OYT1_ch1689.
- Glycine => Ammonia. Glycine + Tetrahydrofolate + NAD+ <=> 5,10-Methylenetetrahydrofolate + Ammonia + CO2 + NADH + H+ (R01221, EC 1.4.1.27). Catalysed by dihydrolipoyl dehydrogenase: OYT1_ch2426; glycine cleavage system T protein (aminomethyltransferase): OYT1_ch0008.
- L-Glutamate => L-Glutamine. ATP + L-Glutamate + Ammonia <=> ADP + Orthophosphate + L-Glutamine (R00253, EC 6.3.1.2). Catalysed by glutamine synthetase: OYT1_ch0063.
- Acetate => Acetyl-CoA. ATP + Acetate + CoA <=> AMP + Diphosphate + Acetyl-CoA (R00235, EC 6.2.1.1). Catalysed by acetyl-CoA synthetase: OYT1_ch1531.
